Spermidine biosynthesis in Hydrogenovibrio marinus

Class: Amine and polyamine biosynthesis. Proteins placed by automatic annotation (unreviewed entries).

Sub-pathway: spermidine from putrescine
Step 1 of 1: spermidine synthase (EC 2.5.1.16). Genes: speE (EI16_05730, A0A066ZU52)
  S-adenosyl 3-(methylsulfanyl)propylamine + putrescine = S-methyl-5'-thioadenosine + spermidine + H(+) [RHEA:12721]
